L-arginine biosynthesis in Sphingobium indicum BiD32

Class: Amino-acid biosynthesis. Proteins placed by automatic annotation (unreviewed entries).

Sub-pathway: N(2)-acetyl-L-ornithine from L-glutamate
Step 1 of 4: amino-acid N-acetyltransferase (EC 2.3.1.1); glutamate N-acetyltransferase (EC 2.3.1.35). Genes: argJ (EBBID32_2330, N1MKD1)
  L-glutamate + acetyl-CoA = N-acetyl-L-glutamate + CoA + H(+) [RHEA:24292]
  N(2)-acetyl-L-ornithine + L-glutamate = N-acetyl-L-glutamate + L-ornithine [RHEA:15349]
Step 2 of 4: acetylglutamate kinase (EC 2.7.2.8). Genes: argB (EBBID32_23690, N1MMP9)
  N-acetyl-L-glutamate + ATP = N-acetyl-L-glutamyl 5-phosphate + ADP [RHEA:14629]

Sub-pathway: carbamoyl phosphate from bicarbonate
Step 1 of 1: carbamoyl-phosphate synthase (glutamine-hydrolyzing) (EC 6.3.5.5). Genes: carA (EBBID32_37190, N1MVL2)
  hydrogencarbonate + L-glutamine + 2 ATP + H2O = carbamoyl phosphate + L-glutamate + 2 ADP + phosphate + 2 H(+) [RHEA:18633]
  L-glutamine + H2O = L-glutamate + NH4(+) [RHEA:15889]
Step 1 of 1: carbamoyl-phosphate synthase (glutamine-hydrolyzing) (EC 6.3.5.5); carbamoyl-phosphate synthase (ammonia) (EC 6.3.4.16). Genes: carB (EBBID32_37160, N1MQ43)
  hydrogencarbonate + L-glutamine + 2 ATP + H2O = carbamoyl phosphate + L-glutamate + 2 ADP + phosphate + 2 H(+) [RHEA:18633]
  hydrogencarbonate + NH4(+) + 2 ATP = carbamoyl phosphate + 2 ADP + phosphate + 2 H(+) [RHEA:18029]

Sub-pathway: L-arginine from L-ornithine and carbamoyl phosphate
Step 2 of 3: argininosuccinate synthase (EC 6.3.4.5). Genes: argG (EBBID32_22980, N1MMH9)
  L-citrulline + L-aspartate + ATP = 2-(N(omega)-L-arginino)succinate + AMP + diphosphate + H(+) [RHEA:10932]
Step 3 of 3: argininosuccinate lyase (EC 4.3.2.1). Genes: argH (EBBID32_14760, N1MNF8)
  2-(N(omega)-L-arginino)succinate = fumarate + L-arginine [RHEA:24020]
